# A6IYV8
Organism: Rattus norvegicus (translated from human by orthology)
Identifier: A6IYV8

Regulation collected from pathway and interaction resources:
Rnf111 activates A6IYV8 [SIGNOR; PMID 26522722]
A0A0G2JSI8 regulates transcription of A6IYV8 [HTRIdb; PMID 20610535]
A0A8I5ZMQ8 represses transcription of A6IYV8 [ORegAnno, PAZAR, DoRothEA confidence A; PMID 22951020]
E2f4 regulates transcription of A6IYV8 [HTRIdb; PMID 17531812]
Zeb1 (Zinc finger E-box-binding homeobox 1) represses transcription of A6IYV8 [ARACNe-GTEx, ExTRI, NTNU.Curated, ReMap, DoRothEA confidence C; PMID 22037216]
Zeb2 represses transcription of A6IYV8 [ExTRI, NTNU.Curated; PMID 22037216]